Purine biosynthesis in Nitrosophilus alvini EPR55-1

Genome GCF_015100395.1 (Campylobacterota); 17 of 20 orthologous groups present.

- PurF, Glutamine phosphoribosylpyrophosphate amidotransferase (COG0034; EC 2.4.2.14): EPR_RS08115 (WP_200762723.1, 453 aa)
- PurD, Phosphoribosylamine-glycine ligase (COG0151; EC 6.3.4.13): EPR_RS02150 (WP_200763612.1, 425 aa)
- PurN, Folate-dependent phosphoribosylglycinamide formyltransferase (COG0299; EC 2.1.2.2): EPR_RS00490 (WP_200763006.1, 191 aa)
- PurT, Formate-dependent phosphoribosylglycinamide formyltransferase (COG0027; EC 2.1.2.-): EPR_RS00350 (WP_200762978.1, 418 aa)
- PurU, Formyltetrahydrofolate hydrolase (COG0788; EC 3.5.1.10): EPR_RS03785 (WP_200763946.1, 278 aa)
- PurL1, Phosphoribosylformylglycinamidine (FGAM) synthase, synthetase domain (COG0046; EC 6.3.5.3): EPR_RS04865 (WP_200762142.1, 735 aa)
- PurL2, Phosphoribosylformylglycinamidine (FGAM) synthase, glutamine amidotransferase domain (COG0047; EC 6.3.5.3): EPR_RS04960 (WP_200762156.1, 223 aa)
- PurS, Phosphoribosylformylglycinamidine (FGAM) synthase, PurS subunit (COG1828; EC 6.3.5.3): EPR_RS04955 (WP_200762155.1, 80 aa)
- PurM, Phosphoribosylaminoimidazole (AIR) synthetase (COG0150; EC 6.3.3.1): EPR_RS00135 (WP_200762940.1, 331 aa)
- PurE, Phosphoribosylcarboxyaminoimidazole (NCAIR) mutase (COG0041; EC 5.4.99.18): EPR_RS01585 (WP_200763389.1, 164 aa)
- PurC, Phosphoribosylaminoimidazole-succinocarboxamide (SAICAR) synthase (COG0152; EC 6.3.2.6): EPR_RS04950 (WP_200762154.1, 236 aa)
- PurB, Adenylosuccinate lyase (COG0015; EC 4.3.2.2): EPR_RS00225 (WP_200762955.1, 442 aa)
- PurH, Phosphoribosylaminoimidazolecarboxamide formyltransferase (AICAR transformylase) (COG0138; EC 2.1.2.3): EPR_RS04850 (WP_234697075.1, 518 aa)
- PurA, Adenylosuccinate synthase (COG0104; EC 6.3.4.4): EPR_RS08470 (WP_200762791.1, 415 aa)
- GuaB, IMP dehydrogenase/GMP reductase (COG0516; EC 1.1.1.205): EPR_RS06660 (WP_200762468.1, 481 aa)
- GuaA1, GMP synthase, glutamine amidotransferase domain (COG0518; EC 6.3.5.2): EPR_RS02140 (WP_200763610.1, 516 aa)
- GuaA2, GMP synthase, PP-ATPase domain/subunit (COG0519; EC 6.3.5.2): EPR_RS02140 (WP_200763610.1, 516 aa)
Not found in this genome: PurK (COG0026), PurP (COG1759), PurO (COG3363)
